Organism: Arabidopsis thaliana
Source: MapMan bin assignment (Mercator4 X4, Ensembl Plants 39)

Genes assigned to this bin (1):
- AT3G27110 (Peptidase family M48 family protein)

MapMan bin: Protein degradation > peptidase families > metallopeptidase activities > M48 families > PGM48 zinc metalloprotease
Identifier: 19.5.5.5.1
Parent bin: Protein degradation > peptidase families > metallopeptidase activities > M48 families
